Organism: Balaenoptera physalus. Proteins placed by automatic annotation (unreviewed entries).

Sub-pathway: N-acetyl-alpha-D-glucosamine 1-phosphate from alpha-D-glucosamine 6-phosphate (route I)
Step 1 of 2: glucosamine-phosphate N-acetyltransferase (EC 2.3.1.4). Genes: E2I00_014941 (A0A643C5Y4)
  D-glucosamine 6-phosphate + acetyl-CoA = N-acetyl-D-glucosamine 6-phosphate + CoA + H(+) [RHEA:10292]

Sub-pathway: alpha-D-glucosamine 6-phosphate from D-fructose 6-phosphate
Step 1 of 1: glucosamine-6-phosphate deaminase (EC 3.5.99.6). Genes: E2I00_001381 (A0A6A1Q179), E2I00_000811 (A0A6A1Q8I9)
  alpha-D-glucosamine 6-phosphate + H2O = beta-D-fructose 6-phosphate + NH4(+) [RHEA:12172]

Pathway: UDP-N-acetyl-alpha-D-glucosamine biosynthesis (nucleotide-sugar biosynthesis) in Balaenoptera physalus.
